# Methane metabolism - Porphyromonas sp. oral taxon 275
KEGG pathway porp00680
Organism: Porphyromonas sp. oral taxon 275 (Prokaryotes > Bacteria > Bacteroidota > Porphyromonas)
Genes are placed on KEGG's reference pathway by orthology. The organism may not use every step.
Class: Metabolism > Energy metabolism

Methane is metabolized principally by methanotrophs and methanogens in the global carbon cycle. Methanotrophs consume methane as the only source of carbon, while methanogens produce methane as a metabolic byproduct. Methylotrophs, which are microorganisms that can obtain energy for growth by oxidizing one-carbon compounds, such as methanol and methane, are situated between methanotrophs and methanogens. Methanogens can obtain energy for growth by converting a limited number of substrates to methane under anaerobic conditions. Three types of methanogenic pathways are known: CO2 to methane, methanol to methane, and acetate to methane. Methanogens use 2-mercaptoethanesulfonate (CoM; coenzyme M) as the terminal methyl carrier in methanogenesis and have four enzymes for CoM biosynthesis. Coenzyme B-Coenzyme M heterodisulfide reductase (Hdr), requiring for the final reaction steps of methanogenic pathway, is divided into two types: cytoplasmic HdrABC in most methanogens and membrane-bound HdrED in Methanosarcina species. In methanotrophs and methyltrophs methane is oxidized to form formaldehyde, which is at the diverging point for further oxidation to CO2 for energy source and assimilation for biosynthesis. There are three pathways that convert formaldehyde to C2 or C3 compounds: serine pathway, ribulose monophosphate pathway, and xylulose monophosphate pathway. The first two pathways are found in prokaryotes and the third is found in yeast. As a special case of methylotrophs, various amines can be used as carbon sources in trimethylamine metabolism.

Serine biosynthesis, glycerate-3P => serine (module M00020, partly present):
1. 3-Phospho-D-glycerate => 3-Phosphonooxypyruvate. 3-Phospho-D-glycerate + NAD+ <=> 3-Phosphonooxypyruvate + NADH + H+ (R01513, EC 1.1.1.95). Catalysed by D-3-phosphoglycerate dehydrogenase / 2-oxoglutarate reductase: J4862_08305.
2. 3-Phosphonooxypyruvate => O-Phospho-L-serine. O-Phospho-L-serine + 2-Oxoglutarate <=> 3-Phosphonooxypyruvate + L-Glutamate (R04173, EC 2.6.1.52). Catalysed by phosphoserine aminotransferase: serC (J4862_08310).
3. O-Phospho-L-serine => L-Serine. Reaction R00582. No gene is listed for this step.

Formaldehyde assimilation, ribulose monophosphate pathway (module M00345, partly present):
1. D-Ribulose 5-phosphate + Formaldehyde => D-arabino-Hex-3-ulose 6-phosphate. Reaction R05338. No gene is listed for this step.
2. D-arabino-Hex-3-ulose 6-phosphate => D-Fructose 6-phosphate. Reaction R05339. No gene is listed for this step.
3. D-Fructose 6-phosphate => D-Fructose 1,6-bisphosphate. ATP + D-Fructose 6-phosphate <=> ADP + D-Fructose 1,6-bisphosphate (R00756, EC 2.7.1.11). Catalysed by 6-phosphofructokinase 1: pfkA (J4862_08200).
4. D-Fructose 1,6-bisphosphate <=> D-Glyceraldehyde 3-phosphate. D-Fructose 1,6-bisphosphate <=> Glycerone phosphate + D-Glyceraldehyde 3-phosphate (R01068, EC 4.1.2.13). Catalysed by fructose-bisphosphate aldolase, class II: J4862_03790.

Further reactions:
* Glycine => L-Serine. 5,10-Methylenetetrahydrofolate + Glycine + H2O <=> Tetrahydrofolate + L-Serine (R00945, EC 2.1.2.1). Catalysed by glycine hydroxymethyltransferase: J4862_03445.
* 2-Phospho-D-glycerate <=> Phosphoenolpyruvate. 2-Phospho-D-glycerate <=> Phosphoenolpyruvate + H2O (R00658, EC 4.2.1.11). Catalysed by enolase 1/2/3: eno (J4862_03475).
* Oxaloacetate => (S)-Malate. (S)-Malate + NAD+ <=> Oxaloacetate + NADH + H+ (R00342, EC 1.1.1.37). Catalysed by malate dehydrogenase: J4862_03170.
* Acetate <=> Acetyl phosphate. ATP + Acetate <=> ADP + Acetyl phosphate (R00315, EC 2.7.2.1). Catalysed by acetate kinase: J4862_03600.
* Acetyl phosphate <=> Acetyl-CoA. Acetyl-CoA + Orthophosphate <=> CoA + Acetyl phosphate (R00230, EC 2.3.1.8). Catalysed by phosphate acetyltransferase: pta (J4862_03595).
* (2R)-3-Sulfolactate => 3-Sulfopyruvate. (2R)-3-Sulfolactate + NAD+ <=> 3-Sulfopyruvate + NADH + H+ (R07136, EC 1.1.1.37). Catalysed by malate dehydrogenase: J4862_03170.
* D-Fructose 1,6-bisphosphate => D-Fructose 6-phosphate. D-Fructose 1,6-bisphosphate + H2O <=> D-Fructose 6-phosphate + Orthophosphate (R00762, EC 3.1.3.11). Catalysed by fructose-1,6-bisphosphatase III: J4862_05290.
* L-Serine => 5,10-Methylenetetrahydromethanopterin. L-Serine + 5,6,7,8-Tetrahydromethanopterin <=> 5,10-Methylenetetrahydromethanopterin + Glycine + H2O (R09099, EC 2.1.2.1). Catalysed by glycine hydroxymethyltransferase: J4862_03445.
* 2-Phospho-D-glycerate <=> 3-Phospho-D-glycerate (R01518, EC 5.4.2.11). Catalysed by 2,3-bisphosphoglycerate-dependent phosphoglycerate mutase: gpmA (J4862_02615).

Compounds on the reference map, across all species:
CO2; Pyruvate; Acetyl-CoA; Acetate; Oxaloacetate; Glycine; Glyoxylate; Formate; L-Serine; Formaldehyde; Phosphoenolpyruvate; L-Tyrosine; D-Fructose 6-phosphate; Tetrahydrofolate; Glycerone phosphate; D-Glyceraldehyde 3-phosphate; Methanol; 5,10-Methylenetetrahydrofolate; (S)-Malate; Hydroxypyruvate; Glycerone; 3-Phospho-D-glycerate; D-Ribulose 5-phosphate; Methylamine; Acetyl phosphate; D-Xylulose 5-phosphate; CO; D-Glycerate; 2-Oxoadipate; D-Fructose 1,6-bisphosphate; Tyramine; Dimethylamine; Trimethylamine; Sulfoacetaldehyde; 2-Phospho-D-glycerate; Methanofuran; Coenzyme F420; Formylmethanofuran; O-Phospho-L-serine; S-Formylglutathione; N-Methyl-L-glutamate; Reduced coenzyme F420; Trimethylamine N-oxide; 5,6,7,8-Tetrahydromethanopterin; 5-Formyl-5,6,7,8-tetrahydromethanopterin; Methane; 3-Phosphonooxypyruvate; Coenzyme M; 2-(Methylthio)ethanesulfonate; 5,10-Methenyltetrahydromethanopterin; L-Malyl-CoA; 5,10-Methylenetetrahydromethanopterin; 5-Methyl-5,6,7,8-tetrahydromethanopterin; Coenzyme B; 5-Amino-6-(1-D-ribitylamino)uracil; Coenzyme M 7-mercaptoheptanoylthreonine-phosphate heterodisulfide; 3-Sulfopyruvate; D-arabino-Hex-3-ulose 6-phosphate; (2R)-O-Phospho-3-sulfolactate; (2R)-3-Sulfolactate; S-(Hydroxymethyl)glutathione; (R)-(Homo)2-citrate; 2-Oxopimelate; 2-Oxosuberate; 7-Oxoheptanoic acid; 7-Mercaptoheptanoic acid; 7-Mercaptoheptanoylthreonine; (-)-threo-Iso(homo)2-citrate; (R)-(Homo)3-citrate; (-)-threo-Iso(homo)3-citrate; 5-Methyl-H4SPT; Tetrahydrosarcinapterin; Coenzyme F420-3; Coenzyme F420-1; Coenzyme F420-0; 7,8-Didemethyl-8-hydroxy-5-deazariboflavin; (2S)-Lactyl-2-diphospho-5'-guanosine; (2S)-2-Phospholactate; cis-(Homo)2-aconitate; cis-(Homo)3-aconitate; gamma-Glutamyltyramine; (5-Formylfuran-3-yl)methyl phosphate; [5-(Aminomethyl)furan-3-yl]methyl phosphate; [5-(Aminomethyl)furan-3-yl]methyl diphosphate; (4-{4-[2-(gamma-L-Glutamylamino)ethyl]phenoxymethyl}furan-2-yl)methanamine; 5-Amino-5-(4-hydroxybenzyl)-6-(D-ribitylimino)-5,6-dihydrouracil; Dehydro coenzyme F420-0; Enolpyruvoyl-2-diphospho-5'-guanosine

Related pathways:
* Glycolysis / Gluconeogenesis; Pentose phosphate pathway; Glycine, serine and threonine metabolism; Lysine biosynthesis; Glyoxylate and dicarboxylate metabolism; Other carbon fixation pathways; Riboflavin metabolism; Folate biosynthesis; Nitrogen metabolism
